Organism: Thiorhodococcus minor. Proteins placed by automatic annotation (unreviewed entries).

Member: ribonucleoside-diphosphate reductase (EC 1.17.4.1). Genes: G3446_07635 (A0A6M0JW46)
  a 2'-deoxyribonucleoside 5'-diphosphate + [thioredoxin]-disulfide + H2O = a ribonucleoside 5'-diphosphate + [thioredoxin]-dithiol [RHEA:23252]
Other members. Genes: G3446_19885 (A0A6M0K695)

Pathway: DNA replication (genetic information processing) in Thiorhodococcus minor.
